A KEGG organism pathway
Organism: Tribolium castaneum (red flour beetle) (Eukaryotes > Animals > Insects > Coleoptera)
The steps and any description are KEGG's general ones. This genome's genes are matched to them by orthology.

Genes:
E(z) (659759): histone-lysine N-methyltransferase E(z) [K11430; EC 2.1.1.356]
escl (662600): polycomb protein eed [K11462]
Su(z)12 (664045): polycomb protein Suz12 [K11463]
Caf1-55 (662277): histone-binding protein RBBP4 [K10752]
Pcl (660910): PHD finger protein 19 [K11485]
jing (658276): zinc finger protein jing homolog [K17452]
Jarid2 (660924): protein Jumonji [K11478]
calypso (663933): ubiquitin carboxyl-terminal hydrolase calypso [K08588; EC 3.4.19.12]
Asx (659240): polycomb protein Asx [K11471]
sxc (655930): UDP-N-acetylglucosamine--peptide N-acetylglucosaminyltransferase 110 kDa subunit [K09667; EC 2.4.1.255]
Hcf (657767): host cell factor 2 [K14966]
Pho (661508): pleiohomeotic [K09201]
sba (660029): methyl-CpG-binding domain protein 5 [K23219]
FoxK (658300): forkhead box protein K1 [K09404]
Sce (659139): E3 ubiquitin-protein ligase RING1 [K10695; EC 2.3.2.27]
657155: polycomb group protein Psc [K11459]
655090: polycomb group protein Psc [K11459]
Pc (663137): polycomb [K11453]
ph (655591): polyhomeotic [K11456]
Scm (654967): polycomb protein Scm [K11461]
Sfmbt (656179): polycomb protein Sfmbt [K26269]
aurB (103314617): aurora kinase C [K11479; EC 2.7.11.1]
eff (658996): effete [K06689; EC 2.3.2.23]
Usp16-45 (655219): ubiquitin carboxyl-terminal hydrolase 16 [K11844; EC 3.4.19.12]
RYBP (663605): YY1-associated factor 2 [K11468]
Kdm2 (659466): jmjC domain-containing histone demethylation protein 1 [K10276; EC 1.14.11.27]
SkpA (663380): S-phase kinase-associated protein 1 [K03094]
Usp7 (663824): ubiquitin carboxyl-terminal hydrolase 7 [K11838; EC 3.4.19.12]
663260: polycomb group RING finger protein 3 [K11488]
l(3)73Ah (659626): polycomb group RING finger protein 3 [K11488]
CkIIbeta (658630): casein kinase II subunit beta [K03115]
wap (658766): DDB1- and CUL4-associated factor 7 [K11805]
660116: testis-expressed sequence 10 protein [K14827]
nej (664565): CREB-binding protein [K04498; EC 2.3.1.48]
Dp (662175): transcription factor Dp-1 [K04683]
Max (664267): protein max [K04453]
l(3)mbt (656299): lethal(3)malignant brain tumor-like protein 4 [K24387]
656190: chromobox protein homolog 3 [K11586]
wds (660221): WD repeat-containing protein 5 [K14963]
HDAC1 (655044): histone deacetylase Rpd3 [K06067; EC 3.5.1.98]

The pathway described above: Polycomb repressive complex - Tribolium castaneum (red flour beetle)
KEGG pathway tca03083
Class: Genetic Information Processing > Chromosome
